Cell cycle organisation > organelle division > plastid division > peptidoglycan system > peptidoglycan cross-linking > bifunctional transglycosylase and transpeptidase (PBP)
Salvia bowleyana, MapMan bin assignment (PLAZA 5.0)

Identifier: 13.6.1.8.4.1
Parent bin: Cell cycle organisation > organelle division > plastid division > peptidoglycan system > peptidoglycan cross-linking

Genes assigned to this bin (2):
- SalBow7G0429
- SalBow7G3869
